Tricarboxylic acid cycle in Bifidobacterium platyrrhinorum

Class: Carbohydrate metabolism. Proteins placed by automatic annotation (unreviewed entries).

Sub-pathway: isocitrate from oxaloacetate
Step 1 of 2: citrate synthase (unknown stereospecificity) (EC 2.3.3.16); citrate (Si)-synthase (EC 2.3.3.1). Genes: GFD21_10630 (A0A6L9SUD1)
  oxaloacetate + acetyl-CoA + H2O = citrate + CoA + H(+) [RHEA:16845]
Step 2 of 2: aconitate hydratase (EC 4.2.1.3). Genes: acnA (GFD21_01310, A0A6L9STE2)
  citrate = D-threo-isocitrate [RHEA:10336]

Sub-pathway: succinate from succinyl-CoA (ligase route)
Step 1 of 1: succinate--CoA ligase (ADP-forming) (EC 6.2.1.5); succinate--CoA ligase (GDP-forming) (EC 6.2.1.4). Genes: sucD (GFD21_03125, A0A6L9SQK6), sucC (GFD21_03130, A0A6L9SRI4)
  succinate + ATP + CoA = succinyl-CoA + ADP + phosphate [RHEA:17661]
  GTP + succinate + CoA = succinyl-CoA + GDP + phosphate [RHEA:22120]
